Trehalose biosynthesis in Hymenobacter wooponensis

Class: Glycan biosynthesis. Proteins placed by automatic annotation (unreviewed entries).

Member: alpha,alpha-trehalose-phosphate synthase (UDP-forming) (EC 2.4.1.15). Genes: EU557_14595 (A0A4Z0MJT9), EU557_04340 (A0A4Z0MV64)
  D-glucose 6-phosphate + UDP-alpha-D-glucose = alpha,alpha-trehalose 6-phosphate + UDP + H(+) [RHEA:18889]
